Organism: Eucalyptus grandis
Source: MapMan bin assignment (MapMan 3, Phytozome 201)

Genes assigned to this bin (47):
EUGRSUZ_B02685, EUGRSUZ_G01632, EUGRSUZ_G01634, EUGRSUZ_G01635, EUGRSUZ_H03324, EUGRSUZ_H03333, EUGRSUZ_H03334, EUGRSUZ_H03344, EUGRSUZ_J02466, EUGRSUZ_K02255, EUGRSUZ_K02256, EUGRSUZ_L01415, EUGRSUZ_L01416, EUGRSUZ_L01687, EUGRSUZ_L03085, LOC104414699, LOC104414703, LOC104414704, LOC104414705, LOC104417306, LOC104417307, LOC104417309, LOC104417313, LOC104417314, LOC104419711,
LOC104422124, LOC104422251, LOC104423989, LOC104425817, LOC104425823, LOC104427643, LOC104427645, LOC104429043, LOC104429542, LOC104429545, LOC104433048, LOC104433183, LOC104433184, LOC104435431, LOC104435499, LOC104451727, LOC104453300, LOC104453308, LOC104453310, LOC104453648, LOC104453650, LOC120296110

MapMan bin: hormone metabolism > salicylic acid > synthesis-degradation
Identifier: 17.8.1
Parent bin: hormone metabolism > salicylic acid
